Pantothenate/CoA biosynthesis in Aquihabitans G128

Genome GCF_019048865.1 (Actinomycetota); 9 of 13 orthologous groups present.

- PanB, Ketopantoate hydroxymethyltransferase (COG0413; EC 2.1.2.11): KSP35_RS15900 (WP_216996800.1, 293 aa)
- PanE, Ketopantoate reductase (COG1893; EC 1.1.1.169): KSP35_RS23120 (WP_216998115.1, 322 aa)
- PanD, Aspartate 1-decarboxylase (COG0853; EC 4.1.1.11): KSP35_RS12710 (WP_216995940.1, 141 aa)
- GadA, Aspartate 1-decarboxylase (COG0076; EC 4.1.1.11): KSP35_RS04460 (WP_216999287.1, 414 aa), KSP35_RS12080 (WP_254126736.1, 462 aa), KSP35_RS23235 (WP_216998137.1, 463 aa)
- PanC, Pantothenate synthetase (pantoate--beta-alanine ligase, AMP-forming) (COG0414; EC 6.3.2.1): KSP35_RS12715 (WP_216995942.1, 284 aa)
- CoaA, Pantothenate kinase (COG1072; EC 2.7.1.33): KSP35_RS23415 (WP_254126891.1, 307 aa)
- CoaBC, Phosphopantothenoylcysteine synthetase (COG0452; EC 4.1.1.36;EC 6.3.2.5): KSP35_RS03395 (WP_216998937.1, 402 aa)
- CoaD, Phosphopantetheine adenylyltransferase (COG0669; EC 2.7.7.3): KSP35_RS07605 (WP_217000548.1, 159 aa)
- CoaE, Dephospho-CoA kinase (COG0237; EC 2.7.1.24): KSP35_RS02270 (WP_216998625.1, 183 aa)
Not found in this genome: aPPS (COG1701), PanK (COG5146), PoK (COG1829), CAB4 (COG1019)
